Fam217a
Organism: Mus musculus (translated from human by orthology)
Identifier: Q9D9W6
Protein name: Protein FAM217A

Regulation collected from pathway and interaction resources:
1. Ar (Androgen receptor) regulates transcription of Fam217a [HTRIdb; PMID 20610535]